Organism: Zea mays
Source: MapMan bin assignment (MapMan store resource 537)

Genes assigned to this bin (3):
- LOC100273908 (PGR5-like protein 1B chloroplastic)
- LOC103632242 (PGR5-like protein 1B, chloroplastic)
- Zm00001d034904

MapMan bin: Photosynthesis > photophosphorylation > cyclic electron flow > PGR5-PGRL1 complex > component PGRL1
Identifier: 1.1.6.1.2
Parent bin: Photosynthesis > photophosphorylation > cyclic electron flow > PGR5-PGRL1 complex
